One subsystem of EMBL GEMs Brachymonas denitrificans DSM 15123, a genome-scale metabolic model of Brachymonas denitrificans DSM 15123: 110 reactions and 38 genes.
The model file names no subsystems; reactions are grouped by the subsystem or pathway that their identifiers have in BiGG, VMH, KEGG or MetaCyc, so a group may be only a fragment of its pathway.

1. 3-oxoacyl-[acyl-carrier-protein] reductase (n-C4:0), EC 1.1.1.100
   Acetoacetyl-ACP + H+ + NADPH ⇌ (3R)-3-Hydroxyacyl-[acyl-carrier protein] + NADP+  (cytosol)
   Genes: WP_091812712.1 or WP_091814237.1 or WP_091814361.1

2. 3-hydroxyacyl-[acyl-carrier-protein] dehydratase (n-C4:0), EC 4.2.1.58
   (3R)-3-Hydroxyacyl-[acyl-carrier protein] → But-2-enoyl-[acyl-carrier protein] + H2O  (cytosol)
   Genes: WP_091817228.1

3. Enoyl-[acyl-carrier-protein] reductase (NADH) (n-C4:0), EC 2.3.1.-
   But-2-enoyl-[acyl-carrier protein] + H+ + NADH → Butyryl-ACP (n-C4:0ACP) + NAD+  (cytosol)
   Genes: WP_091814660.1 or WP_091816061.1

4. 3-oxoacyl-[acyl-carrier-protein] synthase (n-C6:0), EC 2.3.1.86
   Butyryl-ACP (n-C4:0ACP) + H+ + Malonyl-[acyl-carrier protein] → 3-Oxohexanoyl-[acyl-carrier protein] + Acyl carrier protein + CO2  (cytosol)
   Genes: WP_091814232.1 or WP_091814243.1 or WP_091814471.1

5. 3-oxoacyl-[acyl-carrier-protein] reductase (n-C6:0), EC 2.3.1.86
   3-Oxohexanoyl-[acyl-carrier protein] + H+ + NADPH ⇌ (R)-3-Hydroxyhexanoyl-[acyl-carrier protein] + NADP+  (cytosol)
   Genes: WP_091812712.1 or WP_091814237.1 or WP_091814361.1

6. 3-hydroxyacyl-[acyl-carrier-protein] dehydratase (n-C6:0), EC 4.2.1.59
   (R)-3-Hydroxyhexanoyl-[acyl-carrier protein] → H2O + Trans-Hex-2-enoyl-[acyl-carrier protein]  (cytosol)
   Genes: WP_091817228.1

7. Enoyl-[acyl-carrier-protein] reductase (NADH) (n-C6:0), EC 2.3.1.-
   H+ + NADH + Trans-Hex-2-enoyl-[acyl-carrier protein] → Hexanoyl-ACP (n-C6:0ACP) + NAD+  (cytosol)
   Genes: WP_091814660.1 or WP_091816061.1

8. 3-oxoacyl-[acyl-carrier-protein] synthase (n-C8:0), EC 2.3.1.86
   H+ + Hexanoyl-ACP (n-C6:0ACP) + Malonyl-[acyl-carrier protein] → 3-Oxooctanoyl-[acyl-carrier protein] + Acyl carrier protein + CO2  (cytosol)
   Genes: WP_091814232.1 or WP_091814243.1 or WP_091814471.1

9. 3-oxoacyl-[acyl-carrier-protein] reductase (n-C8:0), EC 2.3.1.86
   3-Oxooctanoyl-[acyl-carrier protein] + H+ + NADPH ⇌ (R)-3-Hydroxyoctanoyl-[acyl-carrier protein] + NADP+  (cytosol)
   Genes: WP_091812712.1 or WP_091814237.1 or WP_091814361.1

10. 3-hydroxyacyl-[acyl-carrier-protein] dehydratase (n-C8:0), EC 4.2.1.59
   (R)-3-Hydroxyoctanoyl-[acyl-carrier protein] → H2O + Trans-Oct-2-enoyl-[acyl-carrier protein]  (cytosol)
   Genes: WP_091817228.1

11. Enoyl-[acyl-carrier-protein] reductase (NADH) (n-C8:0), EC 2.3.1.-
   H+ + NADH + Trans-Oct-2-enoyl-[acyl-carrier protein] → NAD+ + Octanoyl-ACP (n-C8:0ACP)  (cytosol)
   Genes: WP_091814660.1 or WP_091816061.1

12. 3-oxoacyl-[acyl-carrier-protein] synthase (n-C10:0), EC 2.3.1.86
   H+ + Malonyl-[acyl-carrier protein] + Octanoyl-ACP (n-C8:0ACP) → 3-Oxodecanoyl-[acyl-carrier protein] + Acyl carrier protein + CO2  (cytosol)
   Genes: WP_091814232.1 or WP_091814243.1 or WP_091814471.1

13. 3-oxoacyl-[acyl-carrier-protein] reductase (n-C10:0), EC 2.3.1.86
   3-Oxodecanoyl-[acyl-carrier protein] + H+ + NADPH ⇌ (R)-3-Hydroxydecanoyl-[acyl-carrier protein] + NADP+  (cytosol)
   Genes: WP_091812712.1 or WP_091814237.1 or WP_091814361.1

14. 3-hydroxyacyl-[acyl-carrier-protein] dehydratase (n-C10:0), EC 4.2.1.59
   (R)-3-Hydroxydecanoyl-[acyl-carrier protein] → H2O + Trans-Dec-2-enoyl-[acyl-carrier protein]  (cytosol)
   Genes: WP_091817228.1

15. Enoyl-[acyl-carrier-protein] reductase (NADH) (n-C10:0), EC 2.3.1.-
   H+ + NADH + Trans-Dec-2-enoyl-[acyl-carrier protein] → Decanoyl-ACP (n-C10:0ACP) + NAD+  (cytosol)
   Genes: WP_091814660.1 or WP_091816061.1

16. 3-oxoacyl-[acyl-carrier-protein] synthase (n-C12:0), EC 2.3.1.86
   Decanoyl-ACP (n-C10:0ACP) + H+ + Malonyl-[acyl-carrier protein] → 3-Oxododecanoyl-[acyl-carrier protein] + Acyl carrier protein + CO2  (cytosol)
   Genes: WP_091814232.1 or WP_091814243.1 or WP_091814471.1

17. 3-oxoacyl-[acyl-carrier-protein] reductase (n-C12:0), EC 2.3.1.86
   3-Oxododecanoyl-[acyl-carrier protein] + H+ + NADPH ⇌ (R)-3-Hydroxydodecanoyl-[acyl-carrier protein] + NADP+  (cytosol)
   Genes: WP_091812712.1 or WP_091814237.1 or WP_091814361.1

18. 3-hydroxyacyl-[acyl-carrier-protein] dehydratase (n-C12:0), EC 4.2.1.59
   (R)-3-Hydroxydodecanoyl-[acyl-carrier protein] → H2O + Trans-Dodec-2-enoyl-[acyl-carrier protein]  (cytosol)
   Genes: WP_091817228.1

19. Enoyl-[acyl-carrier-protein] reductase (NADH) (n-C12:0), EC 2.3.1.-
   H+ + NADH + Trans-Dodec-2-enoyl-[acyl-carrier protein] → Dodecanoyl-ACP (n-C12:0ACP) + NAD+  (cytosol)
   Genes: WP_091814660.1 or WP_091816061.1

20. 3-oxoacyl-[acyl-carrier-protein] synthase (n-C14:0), EC 2.3.1.86
   Dodecanoyl-ACP (n-C12:0ACP) + H+ + Malonyl-[acyl-carrier protein] → 3-Oxotetradecanoyl-[acyl-carrier protein] + Acyl carrier protein + CO2  (cytosol)
   Genes: WP_091814232.1 or WP_091814243.1 or WP_091814471.1

21. 3-oxoacyl-[acyl-carrier-protein] reductase (n-C14:0), EC 2.3.1.86
   3-Oxotetradecanoyl-[acyl-carrier protein] + H+ + NADPH ⇌ (R)-3-Hydroxytetradecanoyl-[acyl-carrier protein] + NADP+  (cytosol)
   Genes: WP_091812712.1 or WP_091814237.1 or WP_091814361.1

22. 3-hydroxyacyl-[acyl-carrier-protein] dehydratase (n-C14:0), EC 4.2.1.59
   (R)-3-Hydroxytetradecanoyl-[acyl-carrier protein] → H2O + Trans-Tetradec-2-enoyl-[acyl-carrier protein]  (cytosol)
   Genes: WP_091817228.1

23. Enoyl-[acyl-carrier-protein] reductase (NADH) (n-C14:0), EC 2.3.1.-
   H+ + NADH + Trans-Tetradec-2-enoyl-[acyl-carrier protein] → Myristoyl-ACP (n-C14:0ACP) + NAD+  (cytosol)
   Genes: WP_091814660.1 or WP_091816061.1

24. 3-oxoacyl-[acyl-carrier-protein] synthase (n-C16:0), EC 2.3.1.86
   H+ + Malonyl-[acyl-carrier protein] + Myristoyl-ACP (n-C14:0ACP) → 3-Oxohexadecanoyl-[acyl-carrier protein] + Acyl carrier protein + CO2  (cytosol)
   Genes: WP_091814232.1 or WP_091814243.1 or WP_091814471.1

25. 3-oxoacyl-[acyl-carrier-protein] reductase (n-C16:0), EC 2.3.1.86
   3-Oxohexadecanoyl-[acyl-carrier protein] + H+ + NADPH ⇌ R-3-hydroxypalmitoyl-[acyl-carrier protein] + NADP+  (cytosol)
   Genes: WP_091812712.1 or WP_091814237.1 or WP_091814361.1

26. 3-hydroxyacyl-[acyl-carrier-protein] dehydratase (n-C16:0), EC 4.2.1.59
   R-3-hydroxypalmitoyl-[acyl-carrier protein] → H2O + Trans-Hexadec-2-enoyl-[acyl-carrier protein]  (cytosol)
   Genes: WP_091817228.1

27. Enoyl-[acyl-carrier-protein] reductase (NADH) (n-C16:0), EC 1.3.1.9
   H+ + NADH + Trans-Hexadec-2-enoyl-[acyl-carrier protein] → NAD+ + Palmitoyl-ACP (n-C16:0ACP)  (cytosol)
   Genes: WP_091814660.1 or WP_091816061.1

28. 3-oxoacyl-[acyl-carrier-protein] synthase (n-C18:0), EC 2.3.1.41
   H+ + Malonyl-[acyl-carrier protein] + Palmitoyl-ACP (n-C16:0ACP) → 3-Oxooctadecanoyl-[acyl-carrier protein] + Acyl carrier protein + CO2  (cytosol)
   Genes: WP_091814232.1 or WP_091814243.1 or WP_091814471.1

29. 3-oxoacyl-[acyl-carrier-protein] reductase (n-C18:0), EC 1.1.1.100
   3-Oxooctadecanoyl-[acyl-carrier protein] + H+ + NADPH ⇌ (R)-3-Hydroxyoctadecanoyl-[acyl-carrier protein] + NADP+  (cytosol)
   Genes: WP_091812712.1 or WP_091814237.1 or WP_091814361.1

30. 3-hydroxyacyl-[acyl-carrier-protein] dehydratase (n-C18:0), EC 4.2.1.61
   (R)-3-Hydroxyoctadecanoyl-[acyl-carrier protein] → H2O + Trans-octadec-2-enoyl-[acyl-carrier protein]  (cytosol)
   Genes: WP_091817228.1

31. Enoyl-[acyl-carrier-protein] reductase (NADH) (n-C18:0), EC 1.3.1.9
   H+ + NADH + Trans-octadec-2-enoyl-[acyl-carrier protein] → NAD+ + Octadecanoyl-ACP (n-C18:0ACP)  (cytosol)
   Genes: WP_091814660.1 or WP_091816061.1

32. Enoyl-[acyl-carrier-protein] reductase (NADPH) (n-C18:0), EC 1.3.1.10
   H+ + NADPH + Trans-octadec-2-enoyl-[acyl-carrier protein] → NADP+ + Octadecanoyl-ACP (n-C18:0ACP)  (cytosol)
   Genes: WP_091814660.1

33. Acyl-[acyl-carrier-protein] synthetase (n-C14:0), EC 6.2.1.20
   Acyl carrier protein + ATP + Tetradecanoate (n-C14:0) → AMP + Myristoyl-ACP (n-C14:0ACP) + Diphosphate  (cytosol)

34. Acyl-[acyl-carrier-protein] synthetase  (n-C16:0), EC 6.2.1.20
   Acyl carrier protein + ATP + Hexadecanoate (n-C16:0) → AMP + Palmitoyl-ACP (n-C16:0ACP) + Diphosphate  (cytosol)

35. Acyl-[acyl-carrier-protein] synthetase  (n-C16:1)
   Acyl carrier protein + ATP + Hexadecenoate (n-C16:1) → AMP + Cis-hexadec-9-enoyl-[acyl-carrier protein] (n-C16:1) + Diphosphate  (cytosol)

36. 3-oxoacyl-[acyl-carrier-protein] synthase (n-C18:1), EC 2.3.1.179
   H+ + Cis-hexadec-9-enoyl-[acyl-carrier protein] (n-C16:1) + Malonyl-[acyl-carrier protein] → 3-oxo-cis-vacc-11-enoyl-[acyl-carrier protein] + Acyl carrier protein + CO2  (cytosol)
   Genes: WP_091814232.1 or WP_091814243.1 or WP_091814471.1

37. 3-oxoacyl-[acyl-carrier-protein] reductase (n-C18:1), EC 1.1.1.100
   3-oxo-cis-vacc-11-enoyl-[acyl-carrier protein] + H+ + NADPH → (R)-3-hydroxy-cis-vacc-11-enoyl-[acyl-carrier protein] + NADP+  (cytosol)
   Genes: WP_091812712.1 or WP_091814237.1 or WP_091814361.1

38. 3-hydroxyacyl-[acyl-carrier-protein] dehydratase (n-C18:1), EC 4.2.1.61
   (R)-3-hydroxy-cis-vacc-11-enoyl-[acyl-carrier protein] → H2O + Trans-3-cis-11-vacceoyl-[acyl-carrier protein]  (cytosol)
   Genes: WP_091817228.1

39. Enoyl-[acyl-carrier-protein] reductase (NADH) (n-C18:1), EC 1.3.1.9
   H+ + NADH + Trans-3-cis-11-vacceoyl-[acyl-carrier protein] → NAD+ + Cis-octadec-11-enoyl-[acyl-carrier protein] (n-C18:1)  (cytosol)
   Genes: WP_091814660.1 or WP_091816061.1

40. Enoyl-[acyl-carrier-protein] reductase (NADPH) (n-C18:1), EC 1.3.1.10
   H+ + NADPH + Trans-3-cis-11-vacceoyl-[acyl-carrier protein] → NADP+ + Cis-octadec-11-enoyl-[acyl-carrier protein] (n-C18:1)  (cytosol)
   Genes: WP_091814660.1

41. Acyl-[acyl-carrier-protein] synthetase  (n-C18:1)
   Acyl carrier protein + ATP + Octadecenoate (n-C18:1) → AMP + Cis-octadec-11-enoyl-[acyl-carrier protein] (n-C18:1) + Diphosphate  (cytosol)

42. Acyl-[acyl-carrier-protein] synthetase  (n-C18:0), EC 6.2.1.20
   Acyl carrier protein + ATP + Octadecanoate (n-C18:0) → AMP + Octadecanoyl-ACP (n-C18:0ACP) + Diphosphate  (cytosol)

43. Enoyl-[acyl-carrier-protein] reductase (NADPH) (n-C16:0), EC 1.3.1.10
   H+ + NADPH + Trans-Hexadec-2-enoyl-[acyl-carrier protein] → NADP+ + Palmitoyl-ACP (n-C16:0ACP)  (cytosol)
   Genes: WP_091814660.1

44. Enoyl-[acyl-carrier-protein] reductase (NADPH) (n-C14:0), EC 2.3.1.86
   H+ + NADPH + Trans-Tetradec-2-enoyl-[acyl-carrier protein] → Myristoyl-ACP (n-C14:0ACP) + NADP+  (cytosol)
   Genes: WP_091814660.1

45. Enoyl-[acyl-carrier-protein] reductase (NADPH) (n-C12:0), EC 2.3.1.86
   H+ + NADPH + Trans-Dodec-2-enoyl-[acyl-carrier protein] → Dodecanoyl-ACP (n-C12:0ACP) + NADP+  (cytosol)
   Genes: WP_091814660.1

46. Enoyl-[acyl-carrier-protein] reductase (NADPH) (n-C10:0), EC 2.3.1.86
   H+ + NADPH + Trans-Dec-2-enoyl-[acyl-carrier protein] → Decanoyl-ACP (n-C10:0ACP) + NADP+  (cytosol)
   Genes: WP_091814660.1

47. Trans-2-decenoyl-ACP isomerase
   Trans-Dec-2-enoyl-[acyl-carrier protein] ⇌ Cis-dec-3-enoyl-[acyl-carrier protein] (n-C10:1)  (cytosol)

48. 3-oxoacyl-[acyl-carrier-protein] synthase (n-C12:1), EC 2.3.1.41
   Cis-dec-3-enoyl-[acyl-carrier protein] (n-C10:1) + H+ + Malonyl-[acyl-carrier protein] → 3-oxo-cis-dodec-5-enoyl-[acyl-carrier protein] + Acyl carrier protein + CO2  (cytosol)
   Genes: WP_091814232.1 or WP_091814243.1 or WP_091814471.1

49. 3-oxoacyl-[acyl-carrier-protein] reductase (n-C12:1), EC 1.1.1.100
   3-oxo-cis-dodec-5-enoyl-[acyl-carrier protein] + H+ + NADPH → (R)-3-hydroxy-cis-dodec-5-enoyl-[acyl-carrier protein] + NADP+  (cytosol)
   Genes: WP_091812712.1 or WP_091814237.1 or WP_091814361.1

50. 3-hydroxyacyl-[acyl-carrier-protein] dehydratase (n-C12:1), EC 4.2.1.61
   (R)-3-hydroxy-cis-dodec-5-enoyl-[acyl-carrier protein] → H2O + Trans-3-cis-5-dodecenoyl-[acyl-carrier protein]  (cytosol)
   Genes: WP_091817228.1

51. Enoyl-[acyl-carrier-protein] reductase (NADH) (n-C12:1), EC 1.3.1.9
   H+ + NADH + Trans-3-cis-5-dodecenoyl-[acyl-carrier protein] → Cis-dodec-5-enoyl-[acyl-carrier protein] (n-C12:1) + NAD+  (cytosol)
   Genes: WP_091814660.1 or WP_091816061.1

52. 3-oxoacyl-[acyl-carrier-protein] synthase (n-C14:1), EC 2.3.1.41
   Cis-dodec-5-enoyl-[acyl-carrier protein] (n-C12:1) + H+ + Malonyl-[acyl-carrier protein] → 3-oxo-cis-myristol-7-eoyl-[acyl-carrier protein] + Acyl carrier protein + CO2  (cytosol)
   Genes: WP_091814232.1 or WP_091814243.1 or WP_091814471.1

53. 3-oxoacyl-[acyl-carrier-protein] reductase (n-C14:1), EC 1.1.1.100
   3-oxo-cis-myristol-7-eoyl-[acyl-carrier protein] + H+ + NADPH → (R)-3-hydroxy-cis-myristol-7-eoyl-[acyl-carrier protein] + NADP+  (cytosol)
   Genes: WP_091812712.1 or WP_091814237.1 or WP_091814361.1

54. 3-hydroxyacyl-[acyl-carrier-protein] dehydratase (n-C14:1), EC 4.2.1.61
   (R)-3-hydroxy-cis-myristol-7-eoyl-[acyl-carrier protein] → H2O + Trans-3-cis-7-myristoleoyl-[acyl-carrier protein]  (cytosol)
   Genes: WP_091817228.1

55. Enoyl-[acyl-carrier-protein] reductase (NADH) (n-C14:1), EC 1.3.1.9
   H+ + NADH + Trans-3-cis-7-myristoleoyl-[acyl-carrier protein] → NAD+ + Cis-tetradec-7-enoyl-[acyl-carrier protein] (n-C14:1)  (cytosol)
   Genes: WP_091814660.1 or WP_091816061.1

56. 3-oxoacyl-[acyl-carrier-protein] synthase (n-C16:1), EC 2.3.1.41
   H+ + Malonyl-[acyl-carrier protein] + Cis-tetradec-7-enoyl-[acyl-carrier protein] (n-C14:1) → 3-oxo-cis-palm-9-eoyl-[acyl-carrier protein] + Acyl carrier protein + CO2  (cytosol)
   Genes: WP_091814232.1 or WP_091814243.1 or WP_091814471.1

57. 3-oxoacyl-[acyl-carrier-protein] reductase (n-C16:1), EC 1.1.1.100
   3-oxo-cis-palm-9-eoyl-[acyl-carrier protein] + H+ + NADPH → (R)-3-hydroxy-cis-palm-9-eoyl-[acyl-carrier protein] + NADP+  (cytosol)
   Genes: WP_091812712.1 or WP_091814237.1 or WP_091814361.1

58. 3-hydroxyacyl-[acyl-carrier-protein] dehydratase (n-C16:1), EC 4.2.1.61
   (R)-3-hydroxy-cis-palm-9-eoyl-[acyl-carrier protein] → H2O + Trans-3-cis-9-palmitoleoyl-[acyl-carrier protein]  (cytosol)
   Genes: WP_091817228.1

59. Enoyl-[acyl-carrier-protein] reductase (NADH) (n-C16:1), EC 1.3.1.9
   H+ + NADH + Trans-3-cis-9-palmitoleoyl-[acyl-carrier protein] → Cis-hexadec-9-enoyl-[acyl-carrier protein] (n-C16:1) + NAD+  (cytosol)
   Genes: WP_091814660.1 or WP_091816061.1

60. Enoyl-[acyl-carrier-protein] reductase (NADPH) (n-C16:1), EC 1.3.1.10
   H+ + NADPH + Trans-3-cis-9-palmitoleoyl-[acyl-carrier protein] → Cis-hexadec-9-enoyl-[acyl-carrier protein] (n-C16:1) + NADP+  (cytosol)
   Genes: WP_091814660.1

61. Enoyl-[acyl-carrier-protein] reductase (NADPH) (n-C14:1), EC 1.3.1.10
   H+ + NADPH + Trans-3-cis-7-myristoleoyl-[acyl-carrier protein] → NADP+ + Cis-tetradec-7-enoyl-[acyl-carrier protein] (n-C14:1)  (cytosol)
   Genes: WP_091814660.1

62. Enoyl-[acyl-carrier-protein] reductase (NADPH) (n-C12:1), EC 1.3.1.10
   H+ + NADPH + Trans-3-cis-5-dodecenoyl-[acyl-carrier protein] → Cis-dodec-5-enoyl-[acyl-carrier protein] (n-C12:1) + NADP+  (cytosol)
   Genes: WP_091814660.1

63. Enoyl-[acyl-carrier-protein] reductase (NADPH) (n-C8:0), EC 2.3.1.86
   H+ + NADPH + Trans-Oct-2-enoyl-[acyl-carrier protein] → NADP+ + Octanoyl-ACP (n-C8:0ACP)  (cytosol)
   Genes: WP_091814660.1

64. Enoyl-[acyl-carrier-protein] reductase (NADPH) (n-C6:0), EC 2.3.1.86
   H+ + NADPH + Trans-Hex-2-enoyl-[acyl-carrier protein] → Hexanoyl-ACP (n-C6:0ACP) + NADP+  (cytosol)
   Genes: WP_091814660.1

65. Enoyl-[acyl-carrier-protein] reductase (NADPH) (n-C4:0), EC 2.3.1.86
   But-2-enoyl-[acyl-carrier protein] + H+ + NADPH → Butyryl-ACP (n-C4:0ACP) + NADP+  (cytosol)
   Genes: WP_091814660.1

66. D-alanine-D-alanine ligase (reversible), EC 6.3.2.4
   2 D-Alanine + ATP ⇌ ADP + D-Alanyl-D-alanine + H+ + Phosphate  (cytosol)
   Genes: WP_091817417.1

67. UDP-N-acetylmuramoyl-L-alanyl-D-glutamyl-meso-2,6-diaminopimeloyl-D-alanyl-D-alanine synthetase, EC 6.3.2.10
   D-Alanyl-D-alanine + ATP + UDP-N-acetylmuramoyl-L-alanyl-D-gamma-glutamyl-meso-2,6-diaminopimelate → ADP + H+ + Phosphate + UDP-N-acetylmuramoyl-L-alanyl-D-glutamyl-meso-2,6-diaminopimeloyl-D-alanyl-D-alanine  (cytosol)
   Genes: WP_091817401.1

68. Phospho-N-acetylmuramoyl-pentapeptide-transferase (meso-2,6-diaminopimelate), EC 2.7.8.13
   Undecaprenyl phosphate + UDP-N-acetylmuramoyl-L-alanyl-D-glutamyl-meso-2,6-diaminopimeloyl-D-alanyl-D-alanine → Undecaprenyl-diphospho-N-acetylmuramoyl-L-alanyl-D-glutamyl-meso-2,6-diaminopimeloyl-D-alanyl-D-alanine + UMP  (cytosol)
   Genes: WP_091817404.1

69. UDP-N-acetylglucosamine-N-acetylmuramyl-(pentapeptide)pyrophosphoryl-undecaprenol N-acetylglucosamine transferase, EC 2.4.1.227
   UDP-N-acetyl-D-glucosamine + Undecaprenyl-diphospho-N-acetylmuramoyl-L-alanyl-D-glutamyl-meso-2,6-diaminopimeloyl-D-alanyl-D-alanine → H+ + Undecaprenyl-diphospho-N-acetylmuramoyl-(N-acetylglucosamine)-L-ala-D-glu-meso-2,6-diaminopimeloyl-D-ala-D-ala + UDP  (cytosol)
   Genes: WP_091817412.1

70. Fatty-acid-CoA ligase (decanoate transport via vectoral Co-A coupling)
   ATP [cytosol] + CoA [cytosol] + Decanoate (n-C10:0) [periplasm] + H+ [periplasm] → AMP [cytosol] + Decanoyl-CoA (n-C10:0CoA) [cytosol] + H+ [cytosol] + Diphosphate [cytosol]
   Genes: WP_091812672.1 or WP_091813505.1 or WP_091815257.1 or WP_091815370.1 or WP_091816389.1

71. Fatty-acid-CoA ligase (dodecanoate transport via vectoral Co-A coupling)
   ATP [cytosol] + CoA [cytosol] + Dodecanoate (n-C12:0) [periplasm] + H+ [periplasm] → AMP [cytosol] + Dodecanoyl-CoA (n-C12:0CoA) [cytosol] + H+ [cytosol] + Diphosphate [cytosol]
   Genes: WP_091812672.1 or WP_091813505.1 or WP_091815257.1 or WP_091815370.1 or WP_091816389.1

72. Fatty-acid-CoA ligase (tetradecanoate transport via vectoral Co-A coupling)
   ATP [cytosol] + CoA [cytosol] + H+ [periplasm] + Tetradecanoate (n-C14:0) [periplasm] → AMP [cytosol] + H+ [cytosol] + Diphosphate [cytosol] + Tetradecanoyl-CoA (n-C14:0CoA) [cytosol]
   Genes: WP_091812672.1 or WP_091813505.1 or WP_091815257.1 or WP_091815370.1 or WP_091816389.1

73. Fatty-acid-CoA thioesterase (tetradecanoate), EC 3.1.2.2
   H2O + Tetradecanoyl-CoA (n-C14:0CoA) → CoA + H+ + Tetradecanoate (n-C14:0)  (cytosol)
   Genes: WP_091818405.1

74. Fatty-acid-CoA ligase (tetradecenoate transport via vectoral Co-A coupling)
   ATP [cytosol] + CoA [cytosol] + H+ [periplasm] + Tetradecenoate (n-C14:1) [periplasm] → AMP [cytosol] + H+ [cytosol] + Diphosphate [cytosol] + Tetradecenoyl-CoA (n-C14:1CoA) [cytosol]
   Genes: WP_091812672.1 or WP_091813505.1 or WP_091815257.1 or WP_091815370.1 or WP_091816389.1

75. Fatty-acid-CoA ligase (hexadecanoate transport via vectoral Co-A coupling)
   ATP [cytosol] + CoA [cytosol] + H+ [periplasm] + Hexadecanoate (n-C16:0) [periplasm] → AMP [cytosol] + H+ [cytosol] + Palmitoyl-CoA (n-C16:0CoA) [cytosol] + Diphosphate [cytosol]
   Genes: WP_091812672.1 or WP_091813505.1 or WP_091815257.1 or WP_091815370.1 or WP_091816389.1

76. Fatty-acid-CoA thioesterase (hexadecanoate), EC 3.1.2.22
   H2O + Palmitoyl-CoA (n-C16:0CoA) → CoA + H+ + Hexadecanoate (n-C16:0)  (cytosol)
   Genes: WP_091818405.1

77. Fatty-acid-CoA ligase (hexadecenoate transport via vectoral Co-A coupling)
   ATP [cytosol] + CoA [cytosol] + H+ [periplasm] + Hexadecenoate (n-C16:1) [periplasm] → AMP [cytosol] + H+ [cytosol] + Hexadecenoyl-CoA (n-C16:1CoA) [cytosol] + Diphosphate [cytosol]
   Genes: WP_091812672.1 or WP_091813505.1 or WP_091815257.1 or WP_091815370.1 or WP_091816389.1

78. Fatty-acid-CoA thioesterase (hexadecenoate)
   H2O + Hexadecenoyl-CoA (n-C16:1CoA) → CoA + H+ + Hexadecenoate (n-C16:1)  (cytosol)
   Genes: WP_091818405.1

79. Fatty-acid-CoA ligase (octadecanoate transport via vectoral Co-A coupling)
   ATP [cytosol] + CoA [cytosol] + H+ [periplasm] + Octadecanoate (n-C18:0) [periplasm] → AMP [cytosol] + H+ [cytosol] + Diphosphate [cytosol] + Stearoyl-CoA (n-C18:0CoA) [cytosol]
   Genes: WP_091812672.1 or WP_091813505.1 or WP_091815257.1 or WP_091815370.1 or WP_091816389.1

80. Fatty-acid-CoA ligase (octadecenoate transport via vectoral Co-A coupling)
   ATP [cytosol] + CoA [cytosol] + H+ [periplasm] + Octadecenoate (n-C18:1) [periplasm] → AMP [cytosol] + H+ [cytosol] + Octadecenoyl-CoA (n-C18:1CoA) [cytosol] + Diphosphate [cytosol]
   Genes: WP_091812672.1 or WP_091813505.1 or WP_091815257.1 or WP_091815370.1 or WP_091816389.1

81. Fatty-acid-CoA ligase (hexanoate transport via vectoral Co-A coupling)
   ATP [cytosol] + CoA [cytosol] + H+ [periplasm] + Hexanoate (n-C6:0) [periplasm] → AMP [cytosol] + H+ [cytosol] + Hexanoyl-CoA (n-C6:0CoA) [cytosol] + Diphosphate [cytosol]
   Genes: WP_091812672.1 or WP_091813505.1 or WP_091815257.1 or WP_091815370.1 or WP_091816389.1

82. Fatty-acid-CoA ligase (octanoate transport via vectoral Co-A coupling)
   ATP [cytosol] + CoA [cytosol] + H+ [periplasm] + Octanoate (n-C8:0) [periplasm] → AMP [cytosol] + H+ [cytosol] + Octanoyl-CoA (n-C8:0CoA) [cytosol] + Diphosphate [cytosol]
   Genes: WP_091812672.1 or WP_091813505.1 or WP_091815257.1 or WP_091815370.1 or WP_091816389.1

83. Glucosamine-1-phosphate N-acetyltransferase, EC 2.3.1.157
   Acetyl-CoA + D-Glucosamine 1-phosphate → N-Acetyl-D-glucosamine 1-phosphate + CoA + H+  (cytosol)
   Genes: WP_091813659.1 or WP_091817513.1 or WP_091818279.1

84. UDP-N-acetylglucosamine diphosphorylase, EC 2.7.7.23
   N-Acetyl-D-glucosamine 1-phosphate + H+ + UTP → Diphosphate + UDP-N-acetyl-D-glucosamine  (cytosol)
   Genes: WP_091813659.1 or WP_091817513.1 or WP_091818279.1

85. UDP-N-acetylglucosamine 1-carboxyvinyltransferase, EC 2.5.1.7
   Phosphoenolpyruvate + UDP-N-acetyl-D-glucosamine → Phosphate + UDP-N-acetyl-3-O-(1-carboxyvinyl)-D-glucosamine  (cytosol)
   Genes: WP_091817980.1

86. UDP-N-acetylenolpyruvoylglucosamine reductase, EC 1.3.1.98
   H+ + NADPH + UDP-N-acetyl-3-O-(1-carboxyvinyl)-D-glucosamine → NADP+ + UDP-N-acetylmuramate  (cytosol)
   Genes: WP_091817628.1

87. UDP-N-acetylmuramoyl-L-alanine synthetase, EC 6.3.2.8
   L-Alanine + ATP + UDP-N-acetylmuramate → ADP + H+ + Phosphate + UDP-N-acetylmuramoyl-L-alanine  (cytosol)
   Genes: WP_091817415.1

88. UDP-N-acetylmuramoyl-L-alanyl-D-glutamate synthetase, EC 6.3.2.9
   ATP + D-Glutamate + UDP-N-acetylmuramoyl-L-alanine → ADP + H+ + Phosphate + UDP-N-acetylmuramoyl-L-alanyl-D-glutamate  (cytosol)
   Genes: WP_091817406.1

89. UDP-N-acetylmuramoyl-L-alanyl-D-glutamyl-meso-2,6-diaminopimelate synthetase, EC 6.3.2.13
   Meso-2,6-Diaminoheptanedioate + ATP + UDP-N-acetylmuramoyl-L-alanyl-D-glutamate → ADP + H+ + Phosphate + UDP-N-acetylmuramoyl-L-alanyl-D-gamma-glutamyl-meso-2,6-diaminopimelate  (cytosol)
   Genes: WP_091817398.1

90. Alpha-D-glucose cytidylyltransferase, EC 2.7.7.33
   CTP + D-Glucose 1-phosphate + H+ ⇌ Diphosphate + CDP-glucose  (cytosol)

91. CDP glucose 4 6 dehydratase, EC 4.2.1.45
   CDP-glucose → H2O + CDP-4-dehydro-6-deoxy-D-glucose  (cytosol)

92. CDP 4 dehydro 6 deoxyglucose reductase
   H+ + NADH + CDP-4-dehydro-6-deoxy-D-glucose → H2O + NAD+ + CDP-4-dehydro-3-6-dideoxy-D-glucose  (cytosol)

93. CDP abequose synthase
   H+ + NADH + CDP-4-dehydro-3-6-dideoxy-D-glucose → NAD+ + CDP-abequose  (cytosol)

94. Abequosyl transferase
   CDP-abequose + Undecaprenyl diphosphate galactose-rhamnose-mannose → CDP + H+ + Undecaprenyl diphosphate galactose-rhamnose-mannose-abequose  (cytosol)

95. O-antigen Acetyl-Transferase
   Acetyl-CoA + Undecaprenyl diphosphate galactose-rhamnose-mannose-abequose → CoA + Undecaprenyl diphosphate galactose-rhamnose-mannose-abequose-acetyl  (cytosol)

96. Glucose-1-phosphate thymidylyltransferase, EC 2.7.7.24
   DTTP + D-Glucose 1-phosphate + H+ → DTDPglucose + Diphosphate  (cytosol)
   Genes: WP_091817728.1

97. DTDPglucose 4,6-dehydratase, EC 4.2.1.46
   DTDPglucose → DTDP-4-dehydro-6-deoxy-D-glucose + H2O  (cytosol)
   Genes: WP_091817734.1

98. DTDP-4-dehydrorhamnose 3,5-epimerase, EC 5.1.3.13
   DTDP-4-dehydro-6-deoxy-D-glucose → DTDP-4-dehydro-6-deoxy-L-mannose  (cytosol)
   Genes: WP_091817726.1

99. DTDP-4-dehydrorhamnose reductase, EC 1.1.1.133
   DTDP-4-dehydro-6-deoxy-L-mannose + H+ + NADPH → DTDP-L-rhamnose + NADP+  (cytosol)
   Genes: WP_091817731.1

100. Rhamnosyl transferase
   DTDP-L-rhamnose + Undecaprenyl diphosphate galactose → DTDP + H+ + Undecaprenyl diphosphate galactose-rhamnose  (cytosol)

101. Mannosyl transferase
   GDP-D-mannose + Undecaprenyl diphosphate galactose-rhamnose → GDP + H+ + Undecaprenyl diphosphate galactose-rhamnose-mannose  (cytosol)

102. UTP-glucose-1-phosphate uridylyltransferase (irreversible), EC 2.7.7.9
   D-Glucose 1-phosphate + H+ + UTP → Diphosphate + UDPglucose  (cytosol)
   Genes: WP_091817736.1

103. UDPglucose 6-dehydrogenase, EC 1.1.1.22
   H2O + 2 NAD+ + UDPglucose → 3 H+ + 2 NADH + UDP-D-glucuronate  (cytosol)
   Genes: WP_091814170.1

104. Glutamine-fructose-6-phosphate transaminase, EC 2.6.1.16
   D-Fructose 6-phosphate + L-Glutamine → D-Glucosamine 6-phosphate + L-Glutamate  (cytosol)
   Genes: WP_091813646.1

105. Phosphoglucosamine mutase, EC 5.4.2.10
   D-Glucosamine 1-phosphate ⇌ D-Glucosamine 6-phosphate  (cytosol)
   Genes: WP_091814347.1

106. Glutamate racemase, EC 5.1.1.3
   D-Glutamate ⇌ L-Glutamate  (cytosol)
   Genes: WP_091815210.1

107. Mannose-1-phosphate guanylyltransferase (GDP), EC 2.7.7.22
   GDP + H+ + D-Mannose 1-phosphate → GDP-D-mannose + Phosphate  (cytosol)
   Genes: WP_091818279.1

108. Myo-inositol 1-phosphatase, EC 3.1.3.25
   H2O + 1D-myo-Inositol 1-phosphate → Myo-Inositol + Phosphate  (cytosol)
   Genes: WP_091813927.1

109. Undecaprenyl-diphosphatase
   H2O + Undecaprenyl diphosphate → H+ + Phosphate + Undecaprenyl phosphate  (cytosol)
   Genes: WP_091813915.1

110. Undecaprenol-phosphate galactosephosphotransferase
   2 H+ + Undecaprenyl phosphate + UDPgalactose → UMP + Undecaprenyl diphosphate galactose  (cytosol)

Subsystem: Cell Envelope Biosynthesis